Purine metabolism - Flavobacterium plurextorum
KEGG pathway fplu00230
Organism: Flavobacterium plurextorum (Prokaryotes > Bacteria > Bacteroidota > Flavobacterium)
Derived from the reference map by orthology, which does not show that the pathway is active here.
Class: Metabolism > Nucleotide metabolism

De novo purine biosynthesis, PRPP + glutamine => IMP (module M00048, complete in this genome)
1) 5-Phospho-alpha-D-ribose 1-diphosphate + L-Glutamine => 5-Phosphoribosylamine. 5-Phosphoribosylamine + Diphosphate + L-Glutamate <=> L-Glutamine + 5-Phospho-alpha-D-ribose 1-diphosphate + H2O (R01072, EC 2.4.2.14). Catalysed by amidophosphoribosyltransferase: NLG42_05405.
2) 5-Phosphoribosylamine => 5'-Phosphoribosylglycinamide. ATP + 5-Phosphoribosylamine + Glycine <=> ADP + Orthophosphate + 5'-Phosphoribosylglycinamide (R04144, EC 6.3.4.13). Catalysed by phosphoribosylamine---glycine ligase: purD (NLG42_04815).
3) 5'-Phosphoribosylglycinamide => 5'-Phosphoribosyl-N-formylglycinamide. 10-Formyltetrahydrofolate + 5'-Phosphoribosylglycinamide <=> Tetrahydrofolate + 5'-Phosphoribosyl-N-formylglycinamide (R04325, EC 2.1.2.2). Catalysed by phosphoribosylglycinamide formyltransferase 1: purN (NLG42_05445). Alternatively: Formate + ATP + 5'-Phosphoribosylglycinamide <=> ADP + Orthophosphate + 5'-Phosphoribosyl-N-formylglycinamide (R06974, EC 6.3.1.21). Catalysed by phosphoribosylglycinamide formyltransferase 2: purT (NLG42_08460).
4) 5'-Phosphoribosyl-N-formylglycinamide => 2-(Formamido)-N1-(5'-phosphoribosyl)acetamidine. ATP + 5'-Phosphoribosyl-N-formylglycinamide + L-Glutamine + H2O <=> ADP + Orthophosphate + 2-(Formamido)-N1-(5'-phosphoribosyl)acetamidine + L-Glutamate (R04463, EC 6.3.5.3). Catalysed by phosphoribosylformylglycinamidine synthase: purL (NLG42_21830), purL (NLG42_22705).
5) 2-(Formamido)-N1-(5'-phosphoribosyl)acetamidine => Aminoimidazole ribotide. ATP + 2-(Formamido)-N1-(5'-phosphoribosyl)acetamidine <=> ADP + Orthophosphate + Aminoimidazole ribotide (R04208, EC 6.3.3.1). Catalysed by phosphoribosylformylglycinamidine cyclo-ligase: NLG42_12200.
6) Aminoimidazole ribotide => 5-Carboxyamino-1-(5-phospho-D-ribosyl)imidazole. ATP + Aminoimidazole ribotide + HCO3- <=> ADP + Orthophosphate + 5-Carboxyamino-1-(5-phospho-D-ribosyl)imidazole (R07404, EC 6.3.4.18). Catalysed by 5-(carboxyamino)imidazole ribonucleotide synthase: NLG42_01965.
7) 5-Carboxyamino-1-(5-phospho-D-ribosyl)imidazole <=> 1-(5-Phospho-D-ribosyl)-5-amino-4-imidazolecarboxylate (R07405, EC 5.4.99.18). Catalysed by 5-(carboxyamino)imidazole ribonucleotide mutase: purE (NLG42_01980).
8) 1-(5-Phospho-D-ribosyl)-5-amino-4-imidazolecarboxylate <=> 1-(5'-Phosphoribosyl)-5-amino-4-(N-succinocarboxamide)-imidazole. ATP + 1-(5-Phospho-D-ribosyl)-5-amino-4-imidazolecarboxylate + L-Aspartate <=> ADP + Orthophosphate + 1-(5'-Phosphoribosyl)-5-amino-4-(N-succinocarboxamide)-imidazole (R04591, EC 6.3.2.6). Catalysed by phosphoribosylaminoimidazole-succinocarboxamide synthase: NLG42_14855.
9) 1-(5'-Phosphoribosyl)-5-amino-4-(N-succinocarboxamide)-imidazole <=> 1-(5'-Phosphoribosyl)-5-amino-4-imidazolecarboxamide. 1-(5'-Phosphoribosyl)-5-amino-4-(N-succinocarboxamide)-imidazole <=> Fumarate + 1-(5'-Phosphoribosyl)-5-amino-4-imidazolecarboxamide (R04559, EC 4.3.2.2). Catalysed by adenylosuccinate lyase: purB (NLG42_24120).
10) 1-(5'-Phosphoribosyl)-5-amino-4-imidazolecarboxamide => 1-(5'-Phosphoribosyl)-5-formamido-4-imidazolecarboxamide. 10-Formyltetrahydrofolate + 1-(5'-Phosphoribosyl)-5-amino-4-imidazolecarboxamide <=> Tetrahydrofolate + 1-(5'-Phosphoribosyl)-5-formamido-4-imidazolecarboxamide (R04560, EC 2.1.2.3). Catalysed by phosphoribosylaminoimidazolecarboxamide formyltransferase / IMP cyclohydrolase: purH (NLG42_07005).
11) 1-(5'-Phosphoribosyl)-5-formamido-4-imidazolecarboxamide <=> IMP. IMP + H2O <=> 1-(5'-Phosphoribosyl)-5-formamido-4-imidazolecarboxamide (R01127, EC 3.5.4.10). Catalysed by phosphoribosylaminoimidazolecarboxamide formyltransferase / IMP cyclohydrolase: purH.

Guanine ribonucleotide biosynthesis, IMP => GDP,GTP (module M00050, complete in this genome)
1) IMP => Xanthosine 5'-phosphate. IMP + NAD+ + H2O <=> Xanthosine 5'-phosphate + NADH + H+ (R01130, EC 1.1.1.205). Catalysed by IMP dehydrogenase: guaB (NLG42_11600).
2) Xanthosine 5'-phosphate => GMP. ATP + Xanthosine 5'-phosphate + Ammonia <=> AMP + Diphosphate + GMP (R01230, EC 6.3.5.2). Catalysed by GMP synthase (glutamine-hydrolysing): guaA (NLG42_12315). Alternatively: ATP + Xanthosine 5'-phosphate + L-Glutamine + H2O <=> AMP + Diphosphate + GMP + L-Glutamate (R01231, EC 6.3.5.2). Catalysed by GMP synthase (glutamine-hydrolysing): guaA.
3) GMP <=> GDP. ATP + GMP <=> ADP + GDP (R00332, EC 2.7.4.8). Catalysed by guanylate kinase: gmk (NLG42_03675).
4) GDP <=> GTP. ATP + GDP <=> ADP + GTP (R00330, EC 2.7.4.6). Catalysed by nucleoside-diphosphate kinase: NLG42_23930.

Adenine ribonucleotide biosynthesis, IMP => ADP,ATP (module M00049, complete in this genome)
1) IMP => N6-(1,2-Dicarboxyethyl)-AMP. GTP + IMP + L-Aspartate <=> GDP + Orthophosphate + N6-(1,2-Dicarboxyethyl)-AMP (R01135, EC 6.3.4.4). Catalysed by adenylosuccinate synthase: NLG42_11630.
2) N6-(1,2-Dicarboxyethyl)-AMP => AMP. N6-(1,2-Dicarboxyethyl)-AMP <=> Fumarate + AMP (R01083, EC 4.3.2.2). Catalysed by adenylosuccinate lyase: purB.
3) AMP <=> ADP. ATP + AMP <=> 2 ADP (R00127, EC 2.7.4.3). Catalysed by adenylate kinase: NLG42_01950, NLG42_02175.
4) ADP <=> ATP. ATP + NDP <=> ADP + Nucleoside triphosphate (R00331, EC 2.7.4.6). Catalysed by nucleoside-diphosphate kinase: NLG42_23930.

Deoxyribonucleotide biosynthesis, ADP/GDP/CDP/UDP => dATP/dGTP/dCTP/dUTP (module M00053, complete in this genome)
1) ADP => dADP. dADP + Thioredoxin disulfide + H2O <=> Thioredoxin + ADP (R02017, EC 1.17.4.1). Catalysed by ribonucleoside-diphosphate reductase alpha chain: NLG42_18255, NLG42_02500; ribonucleoside-diphosphate reductase beta chain: NLG42_18260, NLG42_02505.
2) dADP <=> dATP. ATP + dADP <=> ADP + dATP (R01137, EC 2.7.4.6). Catalysed by nucleoside-diphosphate kinase: NLG42_23930.
3) New starting compound: GDP => dGDP. dGDP + Thioredoxin disulfide + H2O <=> GDP + Thioredoxin (R02019, EC 1.17.4.1). Catalysed by ribonucleoside-diphosphate reductase alpha chain: NLG42_18255, NLG42_02500; ribonucleoside-diphosphate reductase beta chain: NLG42_18260, NLG42_02505.
4) dGDP <=> dGTP. ATP + dGDP <=> ADP + dGTP (R01857, EC 2.7.4.6). Catalysed by nucleoside-diphosphate kinase: NLG42_23930.
5) New starting compound: CDP => dCDP. dCDP + Thioredoxin disulfide + H2O <=> Thioredoxin + CDP (R02024, EC 1.17.4.1). Catalysed by ribonucleoside-diphosphate reductase alpha chain: NLG42_18255, NLG42_02500; ribonucleoside-diphosphate reductase beta chain: NLG42_18260, NLG42_02505.
6) dCDP => dCTP. ATP + dCDP <=> ADP + dCTP (R02326, EC 2.7.4.6). Catalysed by nucleoside-diphosphate kinase: NLG42_23930.
7) New starting compound: UDP => dUDP. dUDP + Thioredoxin disulfide + H2O <=> Thioredoxin + UDP (R02018, EC 1.17.4.1). Catalysed by ribonucleoside-diphosphate reductase alpha chain: NLG42_18255, NLG42_02500; ribonucleoside-diphosphate reductase beta chain: NLG42_18260, NLG42_02505.
8) dUDP => dUTP. ATP + dUDP <=> ADP + dUTP (R02331, EC 2.7.4.6). Catalysed by nucleoside-diphosphate kinase: NLG42_23930.

Adenine ribonucleotide degradation, AMP => Urate (module M00958, partly present)
1) AMP => IMP. Reaction R00181. No gene is listed for this step.
2) IMP => Inosine. IMP + H2O <=> Inosine + Orthophosphate (R01126, EC 3.1.3.5). Catalysed by 5'-nucleotidase: NLG42_14705; 5'/3'-nucleotidase: surE (NLG42_06860).
3) From the substrate of step 1: AMP => Adenosine. AMP + H2O <=> Adenosine + Orthophosphate (R00183, EC 3.1.3.5). Catalysed by 5'-nucleotidase: NLG42_14705; 5'/3'-nucleotidase: surE.
4) Adenosine => Inosine. Adenosine + H2O <=> Inosine + Ammonia (R01560, EC 3.5.4.4). Catalysed by adenosine deaminase: NLG42_14605.
5) Inosine <=> Hypoxanthine. Inosine + Orthophosphate <=> Hypoxanthine + alpha-D-Ribose 1-phosphate (R01863, EC 2.4.2.1). Catalysed by purine-nucleoside phosphorylase: NLG42_01095.
6) Hypoxanthine => Xanthine. Reaction R01768 or R01769. No gene is listed for this step.
7) Xanthine => Urate. Reaction R02103 or R02107. No gene is listed for this step.

Guanine ribonucleotide degradation, GMP => Urate (module M00959, partly present)
1) GMP => Guanosine. GMP + H2O <=> Guanosine + Orthophosphate (R01227, EC 3.1.3.5). Catalysed by 5'-nucleotidase: NLG42_14705; 5'/3'-nucleotidase: surE.
2) Guanosine <=> Guanine. Guanosine + Orthophosphate <=> Guanine + alpha-D-Ribose 1-phosphate (R02147, EC 2.4.2.1). Catalysed by purine-nucleoside phosphorylase: NLG42_01095.
3) Guanine => Xanthine. Reaction R01676. No gene is listed for this step.
4) Xanthine => Urate. Reaction R02103 or R02107. No gene is listed for this step.

Further reactions
D-Ribose 5-phosphate => 5-Phospho-alpha-D-ribose 1-diphosphate. ATP + D-Ribose 5-phosphate <=> AMP + 5-Phospho-alpha-D-ribose 1-diphosphate (R01049, EC 2.7.6.1). Catalysed by ribose-phosphate pyrophosphokinase: NLG42_05385.
1-(5'-Phosphoribosyl)-5-amino-4-imidazolecarboxamide <=> 5-Amino-4-imidazolecarboxyamide. 1-(5'-Phosphoribosyl)-5-amino-4-imidazolecarboxamide + Diphosphate <=> 5-Amino-4-imidazolecarboxyamide + 5-Phospho-alpha-D-ribose 1-diphosphate (R04378, EC 2.4.2.7). Catalysed by adenine phosphoribosyltransferase: NLG42_16470.
Hypoxanthine => IMP. IMP + Diphosphate <=> Hypoxanthine + 5-Phospho-alpha-D-ribose 1-diphosphate (R01132, EC 2.4.2.8). Catalysed by hypoxanthine phosphoribosyltransferase: hpt (NLG42_01955).
Adenine <=> Deoxyadenosine. Deoxyadenosine + Orthophosphate <=> Adenine + 2-Deoxy-D-ribose 1-phosphate (R02557, EC 2.4.2.1). Catalysed by purine-nucleoside phosphorylase: NLG42_01095.
Deoxyadenosine => dAMP. ATP + Deoxyadenosine <=> ADP + dAMP (R02089, EC 2.7.1.76). Catalysed by deoxyadenosine/deoxycytidine kinase: NLG42_07120.
dAMP <=> dADP. ATP + dAMP <=> ADP + dADP (R01547, EC 2.7.4.3). Catalysed by adenylate kinase: NLG42_01950, NLG42_02175.
dAMP <=> Deoxyadenosine. dAMP + H2O <=> Deoxyadenosine + Orthophosphate (R02088, EC 3.1.3.5). Catalysed by 5'-nucleotidase: NLG42_14705; 5'/3'-nucleotidase: surE.
Deoxyadenosine => Deoxyinosine. Deoxyadenosine + H2O <=> Deoxyinosine + Ammonia (R02556, EC 3.5.4.4). Catalysed by adenosine deaminase: NLG42_14605.
Deoxyinosine <=> Hypoxanthine. Deoxyinosine + Orthophosphate <=> Hypoxanthine + 2-Deoxy-D-ribose 1-phosphate (R02748, EC 2.4.2.1). Catalysed by purine-nucleoside phosphorylase: NLG42_01095.
AMP <=> Adenine. AMP + Diphosphate <=> Adenine + 5-Phospho-alpha-D-ribose 1-diphosphate (R00190, EC 2.4.2.7). Catalysed by adenine phosphoribosyltransferase: NLG42_16470.
Adenosine <=> Adenine. Adenosine + Orthophosphate <=> Adenine + alpha-D-Ribose 1-phosphate (R01561, EC 2.4.2.1). Catalysed by purine-nucleoside phosphorylase: NLG42_01095.
Xanthine => Xanthosine 5'-phosphate. Xanthosine 5'-phosphate + Diphosphate <=> Xanthine + 5-Phospho-alpha-D-ribose 1-diphosphate (R02142, EC 2.4.2.8). Catalysed by hypoxanthine phosphoribosyltransferase: hpt.
Xanthosine 5'-phosphate => Xanthosine. Xanthosine 5'-phosphate + H2O <=> Xanthosine + Orthophosphate (R02719, EC 3.1.3.5). Catalysed by 5'-nucleotidase: NLG42_14705; 5'/3'-nucleotidase: surE.
Xanthosine <=> Xanthine. Xanthosine + Orthophosphate <=> Xanthine + alpha-D-Ribose 1-phosphate (R02297, EC 2.4.2.1). Catalysed by purine-nucleoside phosphorylase: NLG42_01095.
ATP => 3',5'-Cyclic AMP. ATP <=> 3',5'-Cyclic AMP + Diphosphate (R00089, EC 4.6.1.1). Catalysed by adenylate cyclase: NLG42_16780.
ATP => dATP. ATP + Formate <=> dATP + CO2 + H2O (R11634, EC 1.1.98.6). Catalysed by ribonucleoside-triphosphate reductase (formate): NLG42_18200.
GMP => IMP. IMP + Ammonia + NADP+ <=> GMP + NADPH + H+ (R01134, EC 1.7.1.7). Catalysed by GMP reductase: NLG42_17160.
Guanine => GMP. GMP + Diphosphate <=> Guanine + 5-Phospho-alpha-D-ribose 1-diphosphate (R01229, EC 2.4.2.8). Catalysed by hypoxanthine phosphoribosyltransferase: hpt.
dGTP => dGMP. dGTP + H2O <=> dGMP + Diphosphate (R01855, EC 3.6.1.-). Catalysed by XTP/dITP diphosphohydrolase: NLG42_12550.
dGMP <=> Deoxyguanosine. dGMP + H2O <=> Deoxyguanosine + Orthophosphate (R01968, EC 3.1.3.5). Catalysed by 5'-nucleotidase: NLG42_14705; 5'/3'-nucleotidase: surE.
dGMP <=> dGDP. ATP + dGMP <=> ADP + dGDP (R02090, EC 2.7.4.8). Catalysed by guanylate kinase: gmk.
N6-Succino-2-amino-2'-deoxyadenylate => dZMP. N6-Succino-2-amino-2'-deoxyadenylate <=> dZMP + Fumarate (R12851, EC 4.3.2.2). Catalysed by adenylosuccinate lyase: purB.
dZMP => dZDP. dZMP + ATP <=> dZDP + ADP (R12852, EC 2.7.4.8). Catalysed by guanylate kinase: gmk.
dZDP => dZTP. dZDP + ATP <=> dZTP + ADP (R12853, EC 2.7.4.6). Catalysed by nucleoside-diphosphate kinase: NLG42_23930.
Deoxyguanosine <=> Guanine. Deoxyguanosine + Orthophosphate <=> Guanine + 2-Deoxy-D-ribose 1-phosphate (R01969, EC 2.4.2.1). Catalysed by purine-nucleoside phosphorylase: NLG42_01095.
dGTP => Deoxyguanosine. dGTP + H2O <=> Deoxyguanosine + Triphosphate (R01856, EC 3.1.5.1). Catalysed by dGTPase: NLG42_07340.
GTP => Guanosine 3'-diphosphate 5'-triphosphate. ATP + GTP <=> AMP + Guanosine 3'-diphosphate 5'-triphosphate (R00429, EC 2.7.6.5). Catalysed by GTP diphosphokinase / guanosine-3',5'-bis(diphosphate) 3'-diphosphatase: NLG42_11640.
Guanosine 3'-diphosphate 5'-triphosphate <=> Guanosine 3',5'-bis(diphosphate). Guanosine 3'-diphosphate 5'-triphosphate + H2O <=> Guanosine 3',5'-bis(diphosphate) + Orthophosphate (R03409, EC 3.6.1.11, 3.6.1.40). Catalysed by exopolyphosphatase / guanosine-5'-triphosphate,3'-diphosphate pyrophosphatase: NLG42_20805.
Guanosine 3',5'-bis(diphosphate) <=> GDP. Guanosine 3',5'-bis(diphosphate) + H2O <=> GDP + Diphosphate (R00336, EC 3.1.7.2). Catalysed by GTP diphosphokinase / guanosine-3',5'-bis(diphosphate) 3'-diphosphatase: NLG42_11640.
GTP => 3',5'-Cyclic GMP. GTP <=> 3',5'-Cyclic GMP + Diphosphate (R00434, EC 4.6.1.1). Catalysed by adenylate cyclase: NLG42_16780.
GTP => dGTP. GTP + Formate <=> dGTP + CO2 + H2O (R11633, EC 1.1.98.6). Catalysed by ribonucleoside-triphosphate reductase (formate): NLG42_18200.
IDP <=> ITP. ATP + IDP <=> ADP + ITP (R00722, EC 2.7.4.6). Catalysed by nucleoside-diphosphate kinase: NLG42_23930.
ITP => IMP. ITP + H2O <=> IMP + Diphosphate (R00720, EC 3.6.1.66). Catalysed by XTP/dITP diphosphohydrolase: NLG42_12550.
XTP => Xanthosine 5'-phosphate. XTP + H2O <=> Xanthosine 5'-phosphate + Diphosphate (R02720, EC 3.6.1.66). Catalysed by XTP/dITP diphosphohydrolase: NLG42_12550.
dIDP <=> dITP. ATP + dIDP <=> ADP + dITP (R03530, EC 2.7.4.6). Catalysed by nucleoside-diphosphate kinase: NLG42_23930.
dITP => 2'-Deoxyinosine 5'-phosphate. dITP + H2O <=> 2'-Deoxyinosine 5'-phosphate + Diphosphate (R03531, EC 3.6.1.66). Catalysed by XTP/dITP diphosphohydrolase: NLG42_12550.
3'-AMP => Adenosine. 3'-AMP + H2O <=> Adenosine + Orthophosphate (R01562, EC 3.1.3.6). Catalysed by 5'/3'-nucleotidase: surE.
Guanosine 3'-phosphate => Guanosine. Guanosine 3'-phosphate + H2O <=> Guanosine + Orthophosphate (R02148, EC 3.1.3.6). Catalysed by 5'/3'-nucleotidase: surE.
Sulfate => Adenylyl sulfate. ATP + Sulfate <=> Diphosphate + Adenylyl sulfate (R00529, EC 2.7.7.4). Catalysed by sulfate adenylyltransferase subunit 1: NLG42_07240; sulfate adenylyltransferase subunit 2: NLG42_07235.

Modules complete in this genome
De novo purine biosynthesis, PRPP + glutamine => IMP (M00048)
Adenine ribonucleotide biosynthesis, IMP => ADP,ATP (M00049)
Guanine ribonucleotide biosynthesis, IMP => GDP,GTP (M00050)
Deoxyribonucleotide biosynthesis, ADP/GDP/CDP/UDP => dATP/dGTP/dCTP/dUTP (M00053)
PRPP biosynthesis, ribose-5P => PRPP (M00005)
